RNA processing > organelle machinery > pre-mRNA splicing > plastidial RNA splicing > group-II intron splicing > CRS2-CAF splicing factor complexes > component CAF
Panicum hallii, MapMan bin assignment (PLAZA 5.0)

Identifier: 16.11.4.1.1.9.2
Parent bin: RNA processing > organelle machinery > pre-mRNA splicing > plastidial RNA splicing > group-II intron splicing > CRS2-CAF splicing factor complexes

Genes assigned to this bin (2):
- Pahal.5G305500
- Pahal.5G384100
